Organism: Mesorhizobium helmanticense. Proteins placed by automatic annotation (unreviewed entries).

Sub-pathway: pyridoxal 5'-phosphate from pyridoxine 5'-phosphate
Step 1 of 1: pyridoxal 5'-phosphate synthase (EC 1.4.3.5). Genes: pdxH (C9427_15820, A0A2T4IV76)
  pyridoxine 5'-phosphate + O2 = pyridoxal 5'-phosphate + H2O2 [RHEA:15149]
  pyridoxamine 5'-phosphate + O2 + H2O = pyridoxal 5'-phosphate + H2O2 + NH4(+) [RHEA:15817]

Pathway: pyridoxal 5'-phosphate salvage (cofactor metabolism) in Mesorhizobium helmanticense.
